Sphingolipid metabolism - Marisediminicola antarctica
KEGG pathway mant00600
Organism: Marisediminicola antarctica (Prokaryotes > Bacteria > Actinomycetota > Marisediminicola)
Genes are placed on KEGG's reference pathway by orthology. The organism may not use every step.
Class: Metabolism > Lipid metabolism

[Reactions]
- Digalactosylceramide => Galactosylceramide. Digalactosylceramide + H2O <=> Galactosylceramide + D-Galactose (R04019, EC 3.2.1.22). Catalysed by alpha-galactosidase: BHD05_10865.
- alpha-D-Galactosyl-(1->4)-beta-D-galactosyl-(1->4)-beta-D-glucosyl-(1<->1)-ceramide => Lactosylceramide. alpha-D-Galactosyl-(1->4)-beta-D-galactosyl-(1->4)-beta-D-glucosyl-(1<->1)-ceramide + H2O <=> D-Galactose + Lactosylceramide (R03618, EC 3.2.1.22). Catalysed by alpha-galactosidase: BHD05_10865.
